CRISPR-Cas system in Candidatus Lokiarchaeum ossiferum

Genome GCA_025839675.1 (Asgardarchaeota); 1 of 46 orthologous groups present.

- Cas4, CRISPR/Cas system-associated exonuclease Cas4, RecB family (COG1468): NEF87_005055 (UYP48770.1, 1106 aa)
Not found in this genome: Cas3 (COG1203), Csm5 (COG1332), Cmr4 (COG1336), Csm3 (COG1337), Cas2 (COG1343), Cas10 (COG1353), Cmr1 (COG1367), Csm2 (COG1421), Csx1 (COG1517), Cas1 (COG1518), Csm4 (COG1567), Cas6 (COG1583), Cmr6 (COG1604), Cas5 (COG1688), Cmr3 (COG1769), Cas7 (COG1857), Cas3 (COG2254), Cmr5 (COG3337), Csa3 (COG3415), Cas9 (COG3513), Cas7 (COG3649), Csm6 (COG4006), Cas4 (COG4343), Cas6a (COG5551), Cas10d (COG5930), Cas12a (COG5931), Cas3f (COG5932), Cas5f (COG5933), Cas6e (COG5934), Cas6f (COG5935), Cas7f (COG5936), Cas8a4 (COG5937), Cas8b1 (COG5938), Cas8b2 (COG5939), Cas8b3 (COG5940), Cas8c (COG5941), Cas8e (COG5942), Cas8f (COG5943), Cas8g1 (COG5944), Csb1gr7 (COG5945), Csb5gr5 (COG5946), Csc1gr5 (COG5947), Csc2gr7 (COG5948), Cse2gr11 (COG5949), Csx10gr5 (COG5950)
